A KEGG organism pathway
Organism: Wallemia ichthyophaga (Eukaryotes > Fungi > Basidiomycetes > Wallemiomycetes)
Projected from a reference pathway through KEGG orthologs, so not all of it need apply to this organism.

## Reaction sequence 1
1) alpha-D-Glucose => alpha-D-Glucose 6-phosphate. ATP + alpha-D-Glucose <=> ADP + alpha-D-Glucose 6-phosphate (R01786, EC 2.7.1.1). Catalysed by hexokinase: J056_001033, J056_000046.
2) alpha-D-Glucose 6-phosphate <=> D-Fructose 6-phosphate (R13199, EC 5.3.1.9). Catalysed by glucose-6-phosphate isomerase: J056_002221.
3) D-Fructose 6-phosphate => D-Fructose 1,6-bisphosphate. ATP + D-Fructose 6-phosphate <=> ADP + D-Fructose 1,6-bisphosphate (R00756, EC 2.7.1.11). Catalysed by 6-phosphofructokinase 1: J056_001700.
4) D-Fructose 1,6-bisphosphate <=> Glycerone phosphate + D-Glyceraldehyde 3-phosphate (R01068, EC 4.1.2.13). Catalysed by fructose-bisphosphate aldolase, class I: J056_002384; fructose-bisphosphate aldolase, class II: J056_001841.
5) Glycerone phosphate <=> D-Glyceraldehyde 3-phosphate. D-Glyceraldehyde 3-phosphate <=> Glycerone phosphate (R01015, EC 5.3.1.1). Catalysed by triosephosphate isomerase (TIM): J056_001904.
6) D-Glyceraldehyde 3-phosphate <=> 3-Phospho-D-glyceroyl phosphate. D-Glyceraldehyde 3-phosphate + Orthophosphate + NAD+ <=> 3-Phospho-D-glyceroyl phosphate + NADH + H+ (R01061, EC 1.2.1.12). Catalysed by glyceraldehyde 3-phosphate dehydrogenase (phosphorylating): J056_001263.
7) 3-Phospho-D-glyceroyl phosphate <=> 3-Phospho-D-glycerate. ATP + 3-Phospho-D-glycerate <=> ADP + 3-Phospho-D-glyceroyl phosphate (R01512, EC 2.7.2.3). Catalysed by phosphoglycerate kinase: J056_004075.
8) 3-Phospho-D-glycerate <=> 2-Phospho-D-glycerate. 2-Phospho-D-glycerate <=> 3-Phospho-D-glycerate (R01518, EC 5.4.2.11). Catalysed by 2,3-bisphosphoglycerate-dependent phosphoglycerate mutase: J056_003633; 2,3-bisphosphoglycerate-dependent phosphoglycerate mutase: J056_002519.
9) 2-Phospho-D-glycerate <=> Phosphoenolpyruvate. 2-Phospho-D-glycerate <=> Phosphoenolpyruvate + H2O (R00658, EC 4.2.1.11). Catalysed by enolase 1/2/3: J056_001607.
10) Phosphoenolpyruvate => Pyruvate. ATP + Pyruvate <=> ADP + Phosphoenolpyruvate (R00200, EC 2.7.1.40). Catalysed by pyruvate kinase: J056_000585.

## Reaction sequence 2
1) Oxaloacetate => Phosphoenolpyruvate. ATP + Oxaloacetate <=> ADP + Phosphoenolpyruvate + CO2 (R00341, EC 4.1.1.49). Catalysed by phosphoenolpyruvate carboxykinase (ATP): J056_002313.
2) Phosphoenolpyruvate <=> 2-Phospho-D-glycerate. Reaction R00658 (J056_001607), as in step 9 of reaction sequence 1.
3) 2-Phospho-D-glycerate <=> 3-Phospho-D-glycerate. Reaction R01518 (J056_003633, J056_002519), as in step 8 of reaction sequence 1.
4) 3-Phospho-D-glycerate <=> 3-Phospho-D-glyceroyl phosphate. Reaction R01512 (J056_004075), as in step 7 of reaction sequence 1.
5) 3-Phospho-D-glyceroyl phosphate <=> D-Glyceraldehyde 3-phosphate. Reaction R01061 (J056_001263), as in step 6 of reaction sequence 1.
6) D-Glyceraldehyde 3-phosphate <=> Glycerone phosphate. Reaction R01015 (J056_001904), as in step 5 of reaction sequence 1.
7) Glycerone phosphate + D-Glyceraldehyde 3-phosphate <=> D-Fructose 1,6-bisphosphate. Reaction R01068 (J056_002384, J056_001841), as in step 4 of reaction sequence 1.
8) D-Fructose 1,6-bisphosphate => D-Fructose 6-phosphate. D-Fructose 1,6-bisphosphate + H2O <=> D-Fructose 6-phosphate + Orthophosphate (R00762, EC 3.1.3.11). Catalysed by fructose-1,6-bisphosphatase I: J056_003292.

## Reaction sequence 3
1) Pyruvate + Thiamin diphosphate => 2-(alpha-Hydroxyethyl)thiamine diphosphate. Pyruvate + Thiamin diphosphate <=> 2-(alpha-Hydroxyethyl)thiamine diphosphate + CO2 (R00014, EC 1.2.4.1, 4.1.1.1). Catalysed by pyruvate dehydrogenase E1 component subunit alpha: J056_001642; pyruvate dehydrogenase E1 component subunit beta: J056_002571; pyruvate decarboxylase: J056_004725.
2) 2-(alpha-Hydroxyethyl)thiamine diphosphate + Enzyme N6-(lipoyl)lysine <=> [Dihydrolipoyllysine-residue acetyltransferase] S-acetyldihydrolipoyllysine + Thiamin diphosphate (R03270, EC 1.2.4.1). Catalysed by pyruvate dehydrogenase E1 component subunit alpha: J056_001642; pyruvate dehydrogenase E1 component subunit beta: J056_002571.
3) [Dihydrolipoyllysine-residue acetyltransferase] S-acetyldihydrolipoyllysine <=> Acetyl-CoA + Enzyme N6-(dihydrolipoyl)lysine. Acetyl-CoA + Enzyme N6-(dihydrolipoyl)lysine <=> CoA + [Dihydrolipoyllysine-residue acetyltransferase] S-acetyldihydrolipoyllysine (R02569, EC 2.3.1.12). Catalysed by pyruvate dehydrogenase E2 component (dihydrolipoyllysine-residue acetyltransferase): J056_002393.
* Alternative to steps 1-3: Pyruvate => Acetyl-CoA. Pyruvate + CoA + NAD+ <=> Acetyl-CoA + CO2 + NADH + H+ (R00209, EC 1.2.1.104). Catalysed by pyruvate dehydrogenase E1 component subunit alpha: J056_001642; pyruvate dehydrogenase E1 component subunit beta: J056_002571; dihydrolipoyl dehydrogenase: J056_001853; pyruvate dehydrogenase E2 component (dihydrolipoyllysine-residue acetyltransferase): J056_002393.
4) Enzyme N6-(dihydrolipoyl)lysine <=> Enzyme N6-(lipoyl)lysine. Enzyme N6-(dihydrolipoyl)lysine + NAD+ <=> Enzyme N6-(lipoyl)lysine + NADH + H+ (R07618, EC 1.8.1.4). Catalysed by dihydrolipoyl dehydrogenase: J056_001853.

## Further reactions
* alpha-D-Glucose <=> beta-D-Glucose (R01602, EC 5.1.3.3). Catalysed by aldose 1-epimerase: J056_004377.
* beta-D-Glucose => beta-D-Glucose 6-phosphate. ATP + beta-D-Glucose <=> ADP + beta-D-Glucose 6-phosphate (R01600, EC 2.7.1.1). Catalysed by hexokinase: J056_001033, J056_000046.
* alpha-D-Glucose 6-phosphate <=> beta-D-Glucose 6-phosphate (R02739, EC 5.1.3.15, 5.3.1.9). Catalysed by glucose-6-phosphate 1-epimerase: J056_004411; glucose-6-phosphate isomerase: J056_002221.
* alpha-D-Glucose 6-phosphate <=> beta-D-Fructose 6-phosphate (R02740, EC 5.3.1.9). Catalysed by glucose-6-phosphate isomerase: J056_002221.
* Acetate => Acetyl-CoA. ATP + Acetate + CoA <=> AMP + Diphosphate + Acetyl-CoA (R00235, EC 6.2.1.1). Catalysed by acetyl-CoA synthetase: J056_000057.
* 2-(alpha-Hydroxyethyl)thiamine diphosphate => Acetaldehyde. Acetaldehyde + Thiamin diphosphate <=> 2-(alpha-Hydroxyethyl)thiamine diphosphate (R00755, EC 4.1.1.1). Catalysed by pyruvate decarboxylase: J056_004725.
* Acetaldehyde <=> Acetate. Acetaldehyde + NAD+ + H2O <=> Acetate + NADH + H+ (R00710, EC 1.2.1.3). Catalysed by aldehyde dehydrogenase (NAD+): J056_000206, J056_000253, J056_001597.
* Ethanol <=> Acetaldehyde. Ethanol + NADP+ <=> Acetaldehyde + NADPH + H+ (R00746, EC 1.1.1.2). Catalysed by alcohol dehydrogenase (NADP+): J056_004754.
* Ethanol <=> Acetaldehyde. Ethanol + NAD+ <=> Acetaldehyde + NADH + H+ (R00754, EC 1.1.1.1). Catalysed by S-(hydroxymethyl)glutathione dehydrogenase / alcohol dehydrogenase: J056_002559, J056_002572.
* D-Glucose 1-phosphate <=> alpha-D-Glucose 6-phosphate (R00959, EC 5.4.2.2). Catalysed by phosphoglucomutase: J056_001956.

The pathway described above: Glycolysis / Gluconeogenesis - Wallemia ichthyophaga
KEGG pathway wic00010
Class: Metabolism > Carbohydrate metabolism

Glycolysis is the process of converting glucose into pyruvate and generating small amounts of ATP (energy) and NADH (reducing power). It is a central pathway that produces important precursor metabolites: six-carbon compounds of glucose-6P and fructose-6P and three-carbon compounds of glycerone-P, glyceraldehyde-3P, glycerate-3P, phosphoenolpyruvate, and pyruvate. Acetyl-CoA, another important precursor metabolite, is produced by oxidative decarboxylation of pyruvate. When the enzyme genes of this pathway are examined in completely sequenced genomes, the reaction steps of three-carbon compounds from glycerone-P to pyruvate form a conserved core module, which is found in almost all organisms and which sometimes contains operon structures in bacterial genomes. Gluconeogenesis is a synthesis pathway of glucose from noncarbohydrate precursors. It is essentially a reversal of glycolysis with minor variations of alternative paths.

## Modules complete in this genome
* Glycolysis, core module involving three-carbon compounds (M00002)
* Gluconeogenesis, oxaloacetate => fructose-6P (M00003)
* Glycolysis (Embden-Meyerhof pathway), glucose => pyruvate (M00001)
* Pyruvate oxidation, pyruvate => acetyl-CoA (M00307)
